Vitamin B6 metabolism - Kluyvera genomosp. 3
KEGG pathway kgn00750
Organism: Kluyvera genomosp. 3 (Prokaryotes > Bacteria > Enterobacteria > Kluyvera)
Derived from the reference map by orthology, which does not show that the pathway is active here.
Only part of this genome's gene assignments is listed here.
Class: Metabolism > Metabolism of cofactors and vitamins

Pyridoxal phosphate biosynthesis, erythrose-4P => pyridoxal-P (module M00124, complete in this genome)
Step 1: D-Erythrose 4-phosphate <=> 4-Phospho-D-erythronate. D-Erythrose 4-phosphate + NAD+ + H2O <=> 4-Phospho-D-erythronate + NADH + H+ (R01825, EC 1.2.1.72). Catalysed by D-erythrose 4-phosphate dehydrogenase: epd (GY169_04170).
Step 2: 4-Phospho-D-erythronate <=> 2-Oxo-3-hydroxy-4-phosphobutanoate. 4-Phospho-D-erythronate + NAD+ <=> 2-Oxo-3-hydroxy-4-phosphobutanoate + NADH + H+ (R04210, EC 1.1.1.290). Catalysed by erythronate-4-phosphate dehydrogenase: pdxB (GY169_06985).
Step 3: 2-Oxo-3-hydroxy-4-phosphobutanoate <=> O-Phospho-4-hydroxy-L-threonine. O-Phospho-4-hydroxy-L-threonine + 2-Oxoglutarate <=> 2-Oxo-3-hydroxy-4-phosphobutanoate + L-Glutamate (R05085, EC 2.6.1.52). Catalysed by phosphoserine aminotransferase: serC (GY169_15710).
Step 4: O-Phospho-4-hydroxy-L-threonine => 2-Amino-3-oxo-4-phosphonooxybutyrate. O-Phospho-4-hydroxy-L-threonine + NAD+ <=> 2-Amino-3-oxo-4-phosphonooxybutyrate + NADH + H+ (R05681, EC 1.1.1.262). Catalysed by 4-hydroxythreonine-4-phosphate dehydrogenase: pdxA (GY169_19775).
Step 5: 2-Amino-3-oxo-4-phosphonooxybutyrate => 3-Amino-2-oxopropyl phosphate. 2-Amino-3-oxo-4-phosphonooxybutyrate <=> 3-Amino-2-oxopropyl phosphate + CO2 (R07406, EC 1.1.1.262). Catalysed by 4-hydroxythreonine-4-phosphate dehydrogenase: pdxA.
Step 6: 3-Amino-2-oxopropyl phosphate => Pyridoxine phosphate. 3-Amino-2-oxopropyl phosphate + 1-Deoxy-D-xylulose 5-phosphate <=> Pyridoxine phosphate + Orthophosphate + 2 H2O (R05838, EC 2.6.99.2). Catalysed by pyridoxine 5-phosphate synthase: pdxJ (GY169_05815).
Step 7: Pyridoxine phosphate => Pyridoxal phosphate. Pyridoxine phosphate + Oxygen <=> Hydrogen peroxide + Pyridoxal phosphate (R00278, EC 1.4.3.5). Catalysed by pyridoxamine 5'-phosphate oxidase: pdxH (GY169_12550).

Further reactions
- O-Phospho-4-hydroxy-L-threonine => 4-Hydroxy-L-threonine. O-Phospho-4-hydroxy-L-threonine + H2O <=> 4-Hydroxy-L-threonine + Orthophosphate (R05086, EC 4.2.3.1). Catalysed by threonine synthase: thrC (GY169_20100).
- Pyridoxine <=> Pyridoxal. Pyridoxine + NADP+ <=> Pyridoxal + NADPH + H+ (R01708, EC 1.1.1.65). Catalysed by pyridoxine 4-dehydrogenase: GY169_10900.
- Pyridoxal => Pyridoxal phosphate. ATP + Pyridoxal <=> ADP + Pyridoxal phosphate (R00174, EC 2.7.1.35). Catalysed by pyridoxine kinase: pdxK (GY169_06520), pdxY (GY169_12540).
- Pyridoxal phosphate => Pyridoxal. Pyridoxal phosphate + H2O <=> Pyridoxal + Orthophosphate (R00173, EC 3.1.3.74). Catalysed by pyridoxal phosphatase: GY169_16550; sugar-phosphatase / pyridoxal phosphatase: yigL (GY169_22440).
- Pyridoxine <=> Pyridoxal. Pyridoxine + Oxygen <=> Pyridoxal + Hydrogen peroxide (R01711, EC 1.4.3.5). Catalysed by pyridoxamine 5'-phosphate oxidase: pdxH.
- Pyridoxine => Pyridoxine phosphate. ATP + Pyridoxine <=> ADP + Pyridoxine phosphate (R01909, EC 2.7.1.35). Catalysed by pyridoxine kinase: pdxK, pdxY.
- Pyridoxine phosphate => Pyridoxine. Pyridoxine + Orthophosphate <=> Pyridoxine phosphate + H2O (R01911, EC 3.1.3.74). Catalysed by sugar-phosphatase / pyridoxal phosphatase: yigL.
- Pyridoxamine phosphate => Pyridoxal phosphate. Pyridoxamine phosphate + H2O + Oxygen <=> Pyridoxal phosphate + Ammonia + Hydrogen peroxide (R00277, EC 1.4.3.5). Catalysed by pyridoxamine 5'-phosphate oxidase: pdxH.
- Pyridoxamine <=> Pyridoxal. Pyridoxamine + H2O + Oxygen <=> Pyridoxal + Ammonia + Hydrogen peroxide (R01710, EC 1.4.3.5). Catalysed by pyridoxamine 5'-phosphate oxidase: pdxH.
- Pyridoxamine => Pyridoxamine phosphate. ATP + Pyridoxamine <=> ADP + Pyridoxamine phosphate (R02493, EC 2.7.1.35). Catalysed by pyridoxine kinase: pdxK, pdxY.

Modules complete in this genome
- Pyridoxal phosphate biosynthesis, erythrose-4P => pyridoxal-P (M00124)
